LPS lipid A biosynthesis in Parashewanella curva

Class: Bacterial outer membrane biogenesis. Proteins placed by automatic annotation (unreviewed entries).

Member: glucosamine-1-phosphate N-acetyltransferase (EC 2.3.1.157); UDP-N-acetylglucosamine diphosphorylase (EC 2.7.7.23). Genes: glmU (D5018_05125, A0A3L8PZR5)
  alpha-D-glucosamine 1-phosphate + acetyl-CoA = N-acetyl-alpha-D-glucosamine 1-phosphate + CoA + H(+) [RHEA:13725]
  N-acetyl-alpha-D-glucosamine 1-phosphate + UTP + H(+) = UDP-N-acetyl-alpha-D-glucosamine + diphosphate [RHEA:13509]
Member: UDP-3-O-(3-hydroxymyristoyl)glucosamine N-acyltransferase (EC 2.3.1.191). Genes: lpxD (D5018_10150, A0A3L8PWJ6)
  a UDP-3-O-[(3R)-3-hydroxyacyl]-alpha-D-glucosamine + a (3R)-hydroxyacyl-[ACP] = a UDP-2-N,3-O-bis[(3R)-3-hydroxyacyl]-alpha-D-glucosamine + holo-[ACP] + H(+) [RHEA:53836]
Member: lipid-A-disaccharide synthase (EC 2.4.1.182). Genes: lpxB (D5018_10165, A0A3L8PWY8)
  a lipid X + a UDP-2-N,3-O-bis[(3R)-3-hydroxyacyl]-alpha-D-glucosamine = a lipid A disaccharide + UDP + H(+) [RHEA:67828]
